L-lysine biosynthesis via DAP pathway in Pilibacter termitis

Class: Amino-acid biosynthesis. Proteins placed by automatic annotation (unreviewed entries).

Sub-pathway: (S)-tetrahydrodipicolinate from L-aspartate
Step 1 of 4: aspartate kinase (EC 2.7.2.4). Genes: SAMN02745116_01172 (A0A1T4MQ31)
  L-aspartate + ATP = 4-phospho-L-aspartate + ADP [RHEA:23776]
Step 2 of 4: aspartate-semialdehyde dehydrogenase (EC 1.2.1.11). Genes: asd (SAMN02745116_01171, A0A1T4MQW9)
  L-aspartate 4-semialdehyde + phosphate + NADP(+) = 4-phospho-L-aspartate + NADPH + H(+) [RHEA:24284]
Step 3 of 4: 4-hydroxy-tetrahydrodipicolinate synthase (EC 4.3.3.7). Genes: dapA (SAMN02745116_01168, A0A1T4MQA6)
  L-aspartate 4-semialdehyde + pyruvate = (2S,4S)-4-hydroxy-2,3,4,5-tetrahydrodipicolinate + H2O + H(+) [RHEA:34171]
Step 4 of 4: 4-hydroxy-tetrahydrodipicolinate reductase (EC 1.17.1.8). Genes: dapB (SAMN02745116_01169, A0A1T4MPT0)
  (S)-2,3,4,5-tetrahydrodipicolinate + NADP(+) + H2O = (2S,4S)-4-hydroxy-2,3,4,5-tetrahydrodipicolinate + NADPH + H(+) [RHEA:35331]
  (S)-2,3,4,5-tetrahydrodipicolinate + NAD(+) + H2O = (2S,4S)-4-hydroxy-2,3,4,5-tetrahydrodipicolinate + NADH + H(+) [RHEA:35323]

Sub-pathway: LL-2,6-diaminopimelate from (S)-tetrahydrodipicolinate (acetylase route)
Step 1 of 3: tetrahydrodipicolinate N-acetyltransferase (EC 2.3.1.89). Genes: dapH (SAMN02745116_01170, A0A1T4MQP5)
  (S)-2,3,4,5-tetrahydrodipicolinate + acetyl-CoA + H2O = L-2-acetamido-6-oxoheptanedioate + CoA [RHEA:13085]

Sub-pathway: DL-2,6-diaminopimelate from LL-2,6-diaminopimelate
Step 1 of 1: diaminopimelate epimerase (EC 5.1.1.7). Genes: dapF (SAMN02745116_01167, A0A1T4MPC9)
  (2S,6S)-2,6-diaminopimelate = meso-2,6-diaminopimelate [RHEA:15393]

Sub-pathway: L-lysine from DL-2,6-diaminopimelate
Step 1 of 1: diaminopimelate decarboxylase (EC 4.1.1.20). Genes: lysA (SAMN02745116_01166, A0A1T4MQ05)
  meso-2,6-diaminopimelate + H(+) = L-lysine + CO2 [RHEA:15101]
